Pathway: Protein export - Bradyrhizobium barranii subsp. barranii
KEGG pathway bban03060
Organism: Bradyrhizobium barranii subsp. barranii (Prokaryotes > Bacteria > Alphaproteobacteria > Bradyrhizobium)
Genes are placed on KEGG's reference pathway by orthology. The organism may not use every step.
Class: Genetic Information Processing > Folding, sorting and degradation

The protein export is the active transport of proteins from the cytoplasm to the exterior of the cell, or to the periplasmic compartment in Gram-negative bacteria. The sec dependent pathway is the general protein export system that transports newly synthesized proteins into or across the cell membrane. The translocation channel is formed from a conserved trimeric membrane protein complex, called the Sec61/SecY complex. The twin-arginine translocation (Tat) pathway is another protein transport system that transports folded proteins in bacteria, archaea, and chloroplasts. Many Tat systems comprise three functionally different membrane proteins, TatA, TatB, and TatC, but TatA and TatE seem to have overlapping functions, with TatA having by far the more important role.

## Genes
  secY (J4G43_032290): preprotein translocase subunit SecY [K03076]
  secE (J4G43_032475): preprotein translocase subunit SecE [K03073]
  secG (J4G43_029075): preprotein translocase subunit SecG [K03075]
  secD (J4G43_028605): protein translocase subunit SecD [K03072]
  J4G43_034155: preprotein translocase subunit SecD [K03072]
  secF (J4G43_028600): protein translocase subunit SecF [K03074]
  yajC (J4G43_028610): preprotein translocase subunit YajC [K03210]
  yidC (J4G43_004355): membrane protein insertase YidC [K03217]
  secA (J4G43_050340): preprotein translocase subunit SecA [K03070; EC 7.4.2.8]
  secB (J4G43_001160): protein-export chaperone SecB [K03071]
  ffh (J4G43_001985): signal recognition particle protein [K03106; EC 3.6.5.4]
  ffs (J4G43_004265): signal recognition particle sRNA small type [K01983]
  ftsY (J4G43_002025): signal recognition particle-docking protein FtsY [K03110]
  J4G43_028710: twin-arginine translocase TatA/TatE family subunit [K03116]
  tatB (J4G43_028705): Sec-independent protein translocase protein TatB [K03117]
  tatC (J4G43_028700): twin-arginine translocase subunit TatC [K03118]
  lepB (J4G43_030625): signal peptidase I [K03100; EC 3.4.21.89]
  lepB (J4G43_033725): signal peptidase I [K03100; EC 3.4.21.89]
  lepB (J4G43_048620): signal peptidase I [K03100; EC 3.4.21.89]
  lspA (J4G43_008470): signal peptidase II [K03101; EC 3.4.23.36]
